Pentose and glucuronate interconversions - Flavisolibacter tropicus
KEGG pathway fla00040
Organism: Flavisolibacter tropicus (Prokaryotes > Bacteria > Bacteroidota > Flavisolibacter)
Projected from a reference pathway through KEGG orthologs, so not all of it need apply to this organism.
Class: Metabolism > Carbohydrate metabolism

## Galacturonate degradation, bacteria, galacturonate => pyruvate + glyceraldehyde-3P (module M00631, complete in this genome)
(1) D-Galacturonate <=> D-Tagaturonate (R01983, EC 5.3.1.12). Catalysed by glucuronate isomerase: SY85_03550.
(2) D-Tagaturonate => D-Altronate. D-Altronate + NAD+ <=> D-Tagaturonate + NADH + H+ (R02555, EC 1.1.1.58). Catalysed by tagaturonate reductase: SY85_03560.
(3) D-Altronate => 2-Dehydro-3-deoxy-D-gluconate. D-Altronate <=> 2-Dehydro-3-deoxy-D-gluconate + H2O (R01540, EC 4.2.1.7). Catalysed by altronate hydrolase: SY85_03555, SY85_13675.
(4) 2-Dehydro-3-deoxy-D-gluconate <=> 2-Dehydro-3-deoxy-6-phospho-D-gluconate. ATP + 2-Dehydro-3-deoxy-D-gluconate <=> ADP + 2-Dehydro-3-deoxy-6-phospho-D-gluconate (R01541, EC 2.7.1.45). Catalysed by 2-dehydro-3-deoxygluconokinase: SY85_03540.
(5) 2-Dehydro-3-deoxy-6-phospho-D-gluconate <=> Pyruvate + D-Glyceraldehyde 3-phosphate. 2-Dehydro-3-deoxy-6-phospho-D-gluconate <=> D-Glyceraldehyde 3-phosphate + Pyruvate (R05605, EC 4.1.2.14). Catalysed by 2-dehydro-3-deoxyphosphogluconate aldolase / (4S)-4-hydroxy-2-oxoglutarate aldolase: SY85_03535.

## Further reactions
- UDP-glucose <=> UDP-glucuronate. UDP-glucose + H2O + 2 NAD+ <=> UDP-glucuronate + 2 NADH + 2 H+ (R00286, EC 1.1.1.22). Catalysed by UDPglucose 6-dehydrogenase: SY85_20085.
- beta-D-Glucuronoside => D-Glucuronate. H2O + beta-D-Glucuronoside <=> D-Glucuronate + Alcohol (R01478, EC 3.2.1.31). Catalysed by beta-glucuronidase: SY85_14130.
- Pectin => Pectate. Pectin + n H2O <=> n Methanol + Pectate (R02362, EC 3.1.1.11). Catalysed by pectinesterase: SY85_03610.
- D-Glucuronate <=> D-Fructuronate (R01482, EC 5.3.1.12). Catalysed by glucuronate isomerase: SY85_03550.
- D-Mannonate <=> 2-Dehydro-3-deoxy-D-gluconate. D-Mannonate <=> 2-Dehydro-3-deoxy-D-gluconate + H2O (R05606, EC 4.2.1.8). Catalysed by mannonate dehydratase: SY85_03145.
- 5-Dehydro-4-deoxy-D-glucuronate <=> (4S)-4,6-Dihydroxy-2,5-dioxohexanoate (R04383, EC 5.3.1.17). Catalysed by 4-deoxy-L-threo-5-hexosulose-uronate ketol-isomerase: SY85_03640.
- 4-Deoxy-L-threo-hex-4-enopyranuronate <=> 5-Dehydro-4-deoxy-D-glucuronate (R13196, EC 4.2.99.25). Catalysed by unsaturated pyranuronate lyase: SY85_01270, SY85_05155.
- 2-Dehydro-3-deoxy-D-gluconate <=> (4S)-4,6-Dihydroxy-2,5-dioxohexanoate. 2-Dehydro-3-deoxy-D-gluconate + NAD+ <=> (4S)-4,6-Dihydroxy-2,5-dioxohexanoate + NADH + H+ (R01542, EC 1.1.1.127). Catalysed by 2-dehydro-3-deoxy-D-gluconate 5-dehydrogenase: SY85_03645.
- D-Ribulose 5-phosphate <=> D-Xylulose 5-phosphate (R01529, EC 5.1.3.1). Catalysed by ribulose-phosphate 3-epimerase: SY85_07135.
- D-Ribulose <=> D-Ribulose 5-phosphate. ATP + D-Ribulose <=> ADP + D-Ribulose 5-phosphate (R01526, EC 2.7.1.16, 2.7.1.47). Catalysed by L-ribulokinase: SY85_11630; D-ribulokinase: SY85_21370.
- L-Ribulose <=> L-Ribulose 5-phosphate. ATP + L-Ribulose <=> ADP + L-Ribulose 5-phosphate (R02439, EC 2.7.1.16). Catalysed by L-ribulokinase: SY85_11630.

## Modules complete in this genome
- Galacturonate degradation, bacteria, galacturonate => pyruvate + glyceraldehyde-3P (M00631)
